# Phytohormone action > jasmonic acid > transport > jasmonic acid transporter *(JAT)

Organism: Solanum tuberosum
Source: MapMan bin assignment (Mercator4 v7, UniTato)

Genes assigned to this bin (4):
- Soltu.DM.04G007120
- Soltu.DM.04G007130
- Soltu.DM.05G025440
- Soltu.DM.09G007100

Identifier: 10.7.4.1
Parent bin: Phytohormone action > jasmonic acid > transport
